Organism: Micromonospora craniellae. Proteins placed by automatic annotation (unreviewed entries).

Other members. Genes: D0Q02_04040 (A0A372G407)

Pathway: acetoin degradation (ketone degradation) in Micromonospora craniellae.
